RNA processing > RNA modification > pseudouridylation > tRNA pseudouridine synthase (Pus10)
Prasinoderma coloniale, MapMan bin assignment (PLAZA 5.0)

Identifier: 16.5.3.5
Parent bin: RNA processing > RNA modification > pseudouridylation

Genes assigned to this bin (1):
- PRCOL_00003715
